Selenocysteinyl-tRNA(Sec) biosynthesis in Fictibacillus macauensis ZFHKF-1

Class: Aminoacyl-tRNA biosynthesis. Proteins placed by automatic annotation (unreviewed entries).

Sub-pathway: L-seryl-tRNA(Sec) from L-serine and tRNA(Sec)
Step 1 of 1: serine--tRNA ligase (EC 6.1.1.11). Genes: serS (A374_18664, I8IWE4)
  tRNA(Ser) + L-serine + ATP = L-seryl-tRNA(Ser) + AMP + diphosphate + H(+) [RHEA:12292]
  tRNA(Sec) + L-serine + ATP = L-seryl-tRNA(Sec) + AMP + diphosphate + H(+) [RHEA:42580]
